Protein biosynthesis > mRNA quality control > NGD No-Go Decay > Ribosome-associated Quality Control (RQC) complex
Anthoceros agrestis, MapMan bin assignment (PLAZA 5.0)

Identifier: 17.3.3.2
Parent bin: Protein biosynthesis > mRNA quality control > NGD No-Go Decay
Child terms with annotated genes: Protein biosynthesis > mRNA quality control > NGD No-Go Decay > Ribosome-associated Quality Control (RQC) complex > E3 ubiquitin ligase component LTN1 (1); Protein biosynthesis > mRNA quality control > NGD No-Go Decay > Ribosome-associated Quality Control (RQC) complex > component RQC1 (1); Protein biosynthesis > mRNA quality control > NGD No-Go Decay > Ribosome-associated Quality Control (RQC) complex > component RQC2 (1)

Protein biosynthesis > mRNA quality control > NGD No-Go Decay > Ribosome-associated Quality Control (RQC) complex > E3 ubiquitin ligase component LTN1 (1):
- AagrBONN_evm.TU.Sc2ySwM_344.918

Protein biosynthesis > mRNA quality control > NGD No-Go Decay > Ribosome-associated Quality Control (RQC) complex > component RQC1 (1):
AagrBONN_evm.TU.Sc2ySwM_344.4360

Protein biosynthesis > mRNA quality control > NGD No-Go Decay > Ribosome-associated Quality Control (RQC) complex > component RQC2 (1):
AagrBONN_evm.TU.Sc2ySwM_344.977
